Organism: Glacieibacterium arshaanense. Proteins placed by automatic annotation (unreviewed entries).

Member: phosphatidylglycerol--prolipoprotein diacylglyceryl transferase (EC 2.5.1.145). Genes: lgt (EUV02_08140, A0A4Y9EM66)
  L-cysteinyl-[prolipoprotein] + a 1,2-diacyl-sn-glycero-3-phospho-(1'-sn-glycerol) = an S-1,2-diacyl-sn-glyceryl-L-cysteinyl-[prolipoprotein] + sn-glycerol 1-phosphate + H(+) [RHEA:56712]

Pathway: lipoprotein biosynthesis (diacylglyceryl transfer) (protein modification) in Glacieibacterium arshaanense.
